Organism: Anthoceros agrestis
Source: MapMan bin assignment (PLAZA 5.0)

Genes assigned to this bin (4):
AagrBONN_evm.TU.Sc2ySwM_344.2763, AagrBONN_evm.TU.Sc2ySwM_344.2764, AagrBONN_evm.TU.Sc2ySwM_344.2816, AagrBONN_evm.TU.Sc2ySwM_344.3459

MapMan bin: Protein homeostasis > protein quality control > Hsp90 chaperone system > chaperone (Hsp90)
Identifier: 19.1.6.1
Parent bin: Protein homeostasis > protein quality control > Hsp90 chaperone system
